Photosynthesis > photophosphorylation > photosystem II > LHC-II complex > component LHCb1/2/3
Anthoceros agrestis, MapMan bin assignment (PLAZA 5.0)

Identifier: 1.1.1.1.1
Parent bin: Photosynthesis > photophosphorylation > photosystem II > LHC-II complex

Genes assigned to this bin (17):
- AagrBONN_evm.TU.Sc2ySwM_117.1271
- AagrBONN_evm.TU.Sc2ySwM_117.1320
- AagrBONN_evm.TU.Sc2ySwM_228.1149
- AagrBONN_evm.TU.Sc2ySwM_228.343
- AagrBONN_evm.TU.Sc2ySwM_344.2119
- AagrBONN_evm.TU.Sc2ySwM_362.1730
- AagrBONN_evm.TU.Sc2ySwM_362.1731
- AagrBONN_evm.TU.Sc2ySwM_362.1732
- AagrBONN_evm.TU.Sc2ySwM_362.1744
- AagrBONN_evm.TU.Sc2ySwM_362.1745__1746
- AagrBONN_evm.TU.Sc2ySwM_362.1747
- AagrBONN_evm.TU.Sc2ySwM_368.1927
- AagrBONN_evm.TU.Sc2ySwM_368.2101
- AagrBONN_evm.TU.Sc2ySwM_368.2107
- AagrBONN_evm.TU.Sc2ySwM_368.2710
- AagrBONN_evm.TU.Sc2ySwM_368.2712
- AagrBONN_evm.TU.Sc2ySwM_368.2713
